Protein modification > glycosylation > N-linked glycosylation
Coffea canephora, MapMan bin assignment (PLAZA 5.0)

Identifier: 18.1.1
Parent bin: Protein modification > glycosylation
Child terms with annotated genes: Protein modification > glycosylation > N-linked glycosylation > dolichol-phosphate biosynthesis (4); Protein modification > glycosylation > N-linked glycosylation > DPMS dolichol-phosphate-mannose synthase complex (4); Protein modification > glycosylation > N-linked glycosylation > dolichol-phosphate-glucose synthase (ALG5) (1); Protein modification > glycosylation > N-linked glycosylation > dolichol-phosphate-linked oligosaccharide precursor assembly (13); Protein modification > glycosylation > N-linked glycosylation > oligosaccharyl transferase (OST) complex (10); Protein modification > glycosylation > N-linked glycosylation > complex N-glycan maturation (12); Protein modification > glycosylation > N-linked glycosylation > paucimannosidic N-glycan formation (6)

Protein modification > glycosylation > N-linked glycosylation > dolichol-phosphate biosynthesis (4):
Cc01_g10560, Cc02_g16850, Cc02_g17750, Cc02_g20810

Protein modification > glycosylation > N-linked glycosylation > DPMS dolichol-phosphate-mannose synthase complex (4):
Cc00_g23370, Cc02_g33840, Cc06_g17130, Cc08_g03400

Protein modification > glycosylation > N-linked glycosylation > dolichol-phosphate-glucose synthase (ALG5) (1):
Cc02_g07870

Protein modification > glycosylation > N-linked glycosylation > dolichol-phosphate-linked oligosaccharide precursor assembly (13):
Cc01_g20650, Cc02_g04430, Cc02_g25210, Cc02_g25560, Cc02_g33710, Cc05_g10180, Cc05_g11010, Cc05_g11200, Cc06_g02690, Cc06_g17960, Cc06_g18360, Cc07_g08850, Cc08_g07190

Protein modification > glycosylation > N-linked glycosylation > oligosaccharyl transferase (OST) complex (10):
- Cc01_g18200
- Cc02_g11270
- Cc02_g11630
- Cc02_g17860
- Cc04_g08470
- Cc06_g02830
- Cc06_g10280
- Cc07_g09070
- Cc08_g03470
- Cc10_g00350

Protein modification > glycosylation > N-linked glycosylation > complex N-glycan maturation (12):
- Cc00_g13540
- Cc00_g23910
- Cc01_g00300
- Cc02_g18830
- Cc04_g00310
- Cc05_g14530
- Cc07_g02730
- Cc08_g02360
- Cc09_g10810
- Cc11_g05760
- Cc11_g05780
- Cc11_g12920

Protein modification > glycosylation > N-linked glycosylation > paucimannosidic N-glycan formation (6):
- Cc00_g25060
- Cc02_g08470
- Cc02_g26710
- Cc02_g26730
- Cc02_g26740
- Cc03_g08320
